Trehalose biosynthesis in Paractinoplanes atraurantiacus

Class: Glycan biosynthesis. Proteins placed by automatic annotation (unreviewed entries).

Member: trehalose-phosphatase (EC 3.1.3.12). Genes: SAMN05421748_101633 (A0A285F5Z0)
  alpha,alpha-trehalose 6-phosphate + H2O = alpha,alpha-trehalose + phosphate [RHEA:23420]
Other members. Genes: SAMN05421748_121120 (A0A285JJE9)
